Malonyl-CoA biosynthesis in Marinomonas fungiae

Class: Lipid metabolism. Proteins placed by automatic annotation (unreviewed entries).

Sub-pathway: malonyl-CoA from acetyl-CoA
Step 1 of 1: biotin carboxylase (EC 6.3.4.14). Genes: Ga0061065_101305 (A0A0K6IGJ5)
  N(6)-biotinyl-L-lysyl-[protein] + hydrogencarbonate + ATP = N(6)-carboxybiotinyl-L-lysyl-[protein] + ADP + phosphate + H(+) [RHEA:13501]
Step 1 of 1: acetyl-CoA carboxytransferase (EC 2.1.3.15). Genes: accD (Ga0061065_103247, A0A0K6IJY6), accA (Ga0061065_108185, A0A0K6IPD4)
  N(6)-carboxybiotinyl-L-lysyl-[protein] + acetyl-CoA = N(6)-biotinyl-L-lysyl-[protein] + malonyl-CoA [RHEA:54728]
